Organism: Spelaeicoccus albus. Proteins placed by automatic annotation (unreviewed entries).

Sub-pathway: 2-oxobutanoate from L-threonine
Step 1 of 1: threonine ammonia-lyase (EC 4.3.1.19). Genes: BJY26_002297 (A0A7Z0D338)
  L-threonine = 2-oxobutanoate + NH4(+) [RHEA:22108]

Sub-pathway: 2-oxobutanoate from pyruvate
Step 1 of 3: (R)-citramalate synthase (EC 2.3.3.21). Genes: BJY26_002008 (A0A7Z0IHN8)
  pyruvate + acetyl-CoA + H2O = (3R)-citramalate + CoA + H(+) [RHEA:19045]

Sub-pathway: L-isoleucine from 2-oxobutanoate
Step 1 of 4: acetolactate synthase (EC 2.2.1.6). Genes: BJY26_001974 (A0A7Z0IHC7), BJY26_001975 (A0A7Z0IHE9)
  2 pyruvate + H(+) = (2S)-2-acetolactate + CO2 [RHEA:25249]
Step 2 of 4: ketol-acid reductoisomerase (NADP(+)) (EC 1.1.1.86); ketol-acid reductoisomerase [NAD(P)(+)] (EC 1.1.1.383). Genes: ilvC (BJY26_001976, A0A7Z0IHD6)
  (2R)-2,3-dihydroxy-3-methylbutanoate + NADP(+) = (2S)-2-acetolactate + NADPH + H(+) [RHEA:22068]
  (2R,3R)-2,3-dihydroxy-3-methylpentanoate + NADP(+) = (S)-2-ethyl-2-hydroxy-3-oxobutanoate + NADPH + H(+) [RHEA:13493]
Step 3 of 4: dihydroxy-acid dehydratase (EC 4.2.1.9). Genes: ilvD (BJY26_001973, A0A7Z0D2H7)
  (2R)-2,3-dihydroxy-3-methylbutanoate = 3-methyl-2-oxobutanoate + H2O [RHEA:24809]
  (2R,3R)-2,3-dihydroxy-3-methylpentanoate = (S)-3-methyl-2-oxopentanoate + H2O [RHEA:27694]
Step 4 of 4: branched-chain-amino-acid transaminase (EC 2.6.1.42). Genes: BJY26_002002 (A0A7Z0D2L3)
  L-leucine + 2-oxoglutarate = 4-methyl-2-oxopentanoate + L-glutamate [RHEA:18321]
  L-isoleucine + 2-oxoglutarate = (S)-3-methyl-2-oxopentanoate + L-glutamate [RHEA:24801]
  L-valine + 2-oxoglutarate = 3-methyl-2-oxobutanoate + L-glutamate [RHEA:24813]

Pathway: L-isoleucine biosynthesis (amino-acid biosynthesis) in Spelaeicoccus albus.
